# Cell wall organisation > lignin > monolignol biosynthesis > caffeic acid O-methyltransferase (COMT)

Organism: Trifolium pratense
Source: MapMan bin assignment (PLAZA 5.0)

Genes assigned to this bin (1):
- TPR.G33403

Identifier: 21.6.1.7
Parent bin: Cell wall organisation > lignin > monolignol biosynthesis
